Organism: Brachypodium distachyon
Source: MapMan bin assignment (PLAZA 5.0)

Genes assigned to this bin (2):
- LOC100821684 (palmitoyl-acyl carrier protein thioesterase, chloroplastic)
- LOC100827301 (palmitoyl-acyl carrier protein thioesterase, chloroplastic)

MapMan bin: Lipid metabolism > fatty acid biosynthesis > plastidial fatty acid synthase (ptFAS) system > termination of fatty acid chains > palmitoyl-ACP thioesterase (FATB)
Identifier: 5.1.4.7.2
Parent bin: Lipid metabolism > fatty acid biosynthesis > plastidial fatty acid synthase (ptFAS) system > termination of fatty acid chains
